Tyrosine, Tryptophan, and Phenylalanine Metabolism in Bacillus korlensis NBRC 107688
Subsystem of EMBL GEMs Bacillus korlensis NBRC 107688, a genome-scale metabolic model of Bacillus korlensis NBRC 107688. It holds 20 reactions and 23 genes.
The model file names no subsystems; reactions are grouped by the subsystem or pathway that their identifiers have in BiGG, VMH, KEGG or MetaCyc, so a group may be only a fragment of its pathway.

1. 3-deoxy-D-arabino-heptulosonate 7-phosphate synthetase, EC 2.5.1.54
   D-Erythrose 4-phosphate + H2O + Phosphoenolpyruvate => 2-Dehydro-3-deoxy-D-arabino-heptonate 7-phosphate + Phosphate  (cytosol)
   Genes: WP_066057639.1

2. 3-dehydroquinate synthase, EC 4.2.3.4
   2-Dehydro-3-deoxy-D-arabino-heptonate 7-phosphate => 3-Dehydroquinate + Phosphate  (cytosol)
   Genes: WP_066047592.1

3. 3-dehydroquinate dehydratase, irreversible, EC 4.2.1.10
   3-Dehydroquinate => 3-Dehydroshikimate + H2O  (cytosol)
   Genes: WP_066055273.1

4. Shikimate dehydrogenase, EC 1.1.1.282
   3-Dehydroshikimate + H+ + NADPH <=> NADP+ + Shikimate  (cytosol)
   Genes: WP_066049900.1

5. Shikimate kinase, EC 2.7.1.71
   ATP + Shikimate => ADP + H+ + Shikimate 5-phosphate  (cytosol)
   Genes: WP_066047861.1

6. 3-phosphoshikimate 1-carboxyvinyltransferase, EC 2.5.1.19
   Phosphoenolpyruvate + Shikimate 5-phosphate <=> 5-O-(1-Carboxyvinyl)-3-phosphoshikimate + Phosphate  (cytosol)
   Genes: WP_066047599.1

7. Chorismate synthase, EC 4.2.3.5
   5-O-(1-Carboxyvinyl)-3-phosphoshikimate => Chorismate + Phosphate  (cytosol)
   Genes: WP_066047590.1

8. Anthranilate synthase, EC 4.1.3.27
   Chorismate + L-Glutamine => Anthranilate + L-Glutamate + H+ + Pyruvate  (cytosol)
   Genes: WP_066047999.1 or (WP_066047992.1 and WP_066047995.1)

9. Anthranilate phosphoribosyltransferase, EC 2.4.2.18
   Anthranilate + 5-Phospho-alpha-D-ribose 1-diphosphate => Diphosphate + N-(5-Phospho-D-ribosyl)anthranilate  (cytosol)
   Genes: WP_066047999.1

10. Phosphoribosylanthranilate isomerase (irreversible), EC 5.3.1.24
   N-(5-Phospho-D-ribosyl)anthranilate => 1-(2-Carboxyphenylamino)-1-deoxy-D-ribulose 5-phosphate  (cytosol)
   Genes: WP_066048003.1

11. Indole-3-glycerol-phosphate synthase, EC 4.1.1.48
   1-(2-Carboxyphenylamino)-1-deoxy-D-ribulose 5-phosphate + H+ => C'-(3-Indolyl)-glycerol 3-phosphate + CO2 + H2O  (cytosol)
   Genes: WP_066048001.1

12. Tryptophan synthase (indoleglycerol phosphate), EC 4.2.1.20
   C'-(3-Indolyl)-glycerol 3-phosphate + L-Serine => Glyceraldehyde 3-phosphate + H2O + L-Tryptophan  (cytosol)
   Genes: WP_066048004.1 and WP_066048005.1

13. Tryptophan synthase (indoleglycerol phosphate), EC 4.2.1.20
   C'-(3-Indolyl)-glycerol 3-phosphate => Glyceraldehyde 3-phosphate + Indole  (cytosol)
   Genes: WP_066048005.1

14. Tryptophan synthase (indole), EC 4.2.1.20
   Indole + L-Serine => H2O + L-Tryptophan  (cytosol)
   Genes: WP_066048004.1

15. Phenylalanine transaminase, EC 2.6.1.9
   2-Oxoglutarate + L-Phenylalanine <=> L-Glutamate + Phenylpyruvate  (cytosol)
   Genes: WP_066047341.1 or WP_066049458.1 or WP_066051888.1 or WP_066057245.1 or WP_066058761.1

16. Tyrosine transaminase, EC 2.6.1.1, 2.6.1.5, 2.6.1.57
   2-Oxoglutarate + L-Tyrosine <=> 3-(4-Hydroxyphenyl)pyruvate + L-Glutamate  (cytosol)
   Genes: WP_066049458.1 or WP_066051888.1 or WP_066058761.1

17. Indolepyruvate ferredoxin oxidoreductase (phenylpyvurate)
   CoA + Phenylpyruvate + Ferredoxin (oxidized form 4:2) <=> CO2 + H+ + Phenylacetyl-CoA + Ferredoxin (reduced form 4:2)  (cytosol)

18. Chorismate mutase, EC 5.4.99.5
   Chorismate => Prephenate  (cytosol)
   Genes: WP_066047595.1 or WP_066050085.1 or WP_066057639.1

19. Prephenate dehydrogenase, EC 1.3.1.12
   NAD+ + Prephenate => 3-(4-Hydroxyphenyl)pyruvate + CO2 + NADH  (cytosol)
   Genes: WP_066047598.1

20. Prephenate dehydratase, EC 4.2.1.91
   H+ + Prephenate => CO2 + H2O + Phenylpyruvate  (cytosol)
   Genes: WP_066050082.1